AMP biosynthesis via salvage pathway in Streptococcus macacae NCTC 11558

Class: Purine metabolism. Proteins placed by automatic annotation (unreviewed entries).

Sub-pathway: AMP from ADP
Step 1 of 1: adenylate kinase (EC 2.7.4.3). Genes: adk (STRMA_1709, G5JXT5)
  AMP + ATP = 2 ADP [RHEA:12973]

Sub-pathway: AMP from adenine
Step 1 of 1: adenine phosphoribosyltransferase (EC 2.4.2.7). Genes: apt (STRMA_0898, G5JVP2)
  AMP + diphosphate = 5-phospho-alpha-D-ribose 1-diphosphate + adenine [RHEA:16609]
